GMP biosynthesis in Halalkalibacter nanhaiisediminis

Class: Purine metabolism. Proteins placed by automatic annotation (unreviewed entries).

Sub-pathway: GMP from XMP (L-Gln route)
Step 1 of 1: GMP synthase (glutamine-hydrolyzing) (EC 6.3.5.2). Genes: guaA (IQ10_03311, A0A562QCW1)
  XMP + L-glutamine + ATP + H2O = GMP + L-glutamate + AMP + diphosphate + 2 H(+) [RHEA:11680]
